Organism: Paenibacillus wynnii. Proteins placed by automatic annotation (unreviewed entries).

Sub-pathway: IMP from 5-formamido-1-(5-phospho-D-ribosyl)imidazole-4-carboxamide
Step 1 of 1: IMP cyclohydrolase (EC 3.5.4.10); phosphoribosylaminoimidazolecarboxamide formyltransferase (EC 2.1.2.3). Genes: purH (PWYN_08830, A0A098MA52)
  IMP + H2O = 5-formamido-1-(5-phospho-D-ribosyl)imidazole-4-carboxamide [RHEA:18445]
  (6R)-10-formyltetrahydrofolate + 5-amino-1-(5-phospho-beta-D-ribosyl)imidazole-4-carboxamide = 5-formamido-1-(5-phospho-D-ribosyl)imidazole-4-carboxamide + (6S)-5,6,7,8-tetrahydrofolate [RHEA:22192]

Sub-pathway: N(1)-(5-phospho-D-ribosyl)glycinamide from 5-phospho-alpha-D-ribose 1-diphosphate
Step 1 of 2: amidophosphoribosyltransferase (EC 2.4.2.14). Genes: purF (PWYN_08845, A0A098MBK2)
  5-phospho-beta-D-ribosylamine + L-glutamate + diphosphate = 5-phospho-alpha-D-ribose 1-diphosphate + L-glutamine + H2O [RHEA:14905]
Step 2 of 2: phosphoribosylamine--glycine ligase (EC 6.3.4.13). Genes: purD (PWYN_08825, A0A098MA55)
  5-phospho-beta-D-ribosylamine + glycine + ATP = N(1)-(5-phospho-beta-D-ribosyl)glycinamide + ADP + phosphate + H(+) [RHEA:17453]

Sub-pathway: N(2)-formyl-N(1)-(5-phospho-D-ribosyl)glycinamide from N(1)-(5-phospho-D-ribosyl)glycinamide (10-formyl THF route)
Step 1 of 1: phosphoribosylglycinamide formyltransferase 1 (EC 2.1.2.2). Genes: purN (PWYN_08835, A0A098MBM4)
  N(1)-(5-phospho-beta-D-ribosyl)glycinamide + (6R)-10-formyltetrahydrofolate = N(2)-formyl-N(1)-(5-phospho-beta-D-ribosyl)glycinamide + (6S)-5,6,7,8-tetrahydrofolate + H(+) [RHEA:15053]

Sub-pathway: N(2)-formyl-N(1)-(5-phospho-D-ribosyl)glycinamide from N(1)-(5-phospho-D-ribosyl)glycinamide (formate route)
Step 1 of 1: phosphoribosylglycinamide formyltransferase 2 (EC 6.3.1.21). Genes: purT (PWYN_24675, A0A098M5D0)
  N(1)-(5-phospho-beta-D-ribosyl)glycinamide + formate + ATP = N(2)-formyl-N(1)-(5-phospho-beta-D-ribosyl)glycinamide + ADP + phosphate + H(+) [RHEA:24829]

Sub-pathway: 5-amino-1-(5-phospho-D-ribosyl)imidazole from N(2)-formyl-N(1)-(5-phospho-D-ribosyl)glycinamide
Step 1 of 2: phosphoribosylformylglycinamidine synthase (EC 6.3.5.3). Genes: purL (PWYN_08850, A0A098MA60), purS (PWYN_08860, A0A098MBM9)
  N(2)-formyl-N(1)-(5-phospho-beta-D-ribosyl)glycinamide + L-glutamine + ATP + H2O = 2-formamido-N(1)-(5-O-phospho-beta-D-ribosyl)acetamidine + L-glutamate + ADP + phosphate + H(+) [RHEA:17129]
Step 1 of 2: phosphoribosylformylglycinamidine synthase (EC 6.3.5.3); glutaminase (EC 3.5.1.2). Genes: purQ (PWYN_08855, A0A098MA58)
  N(2)-formyl-N(1)-(5-phospho-beta-D-ribosyl)glycinamide + L-glutamine + ATP + H2O = 2-formamido-N(1)-(5-O-phospho-beta-D-ribosyl)acetamidine + L-glutamate + ADP + phosphate + H(+) [RHEA:17129]
  L-glutamine + H2O = L-glutamate + NH4(+) [RHEA:15889]
Step 2 of 2: phosphoribosylformylglycinamidine cyclo-ligase (EC 6.3.3.1). Genes: purM (PWYN_08840, A0A098MCZ4)
  2-formamido-N(1)-(5-O-phospho-beta-D-ribosyl)acetamidine + ATP = 5-amino-1-(5-phospho-beta-D-ribosyl)imidazole + ADP + phosphate + H(+) [RHEA:23032]

Sub-pathway: 5-amino-1-(5-phospho-D-ribosyl)imidazole-4-carboxylate from 5-amino-1-(5-phospho-D-ribosyl)imidazole (N5-CAIR route)
Step 1 of 2: 5-(carboxyamino)imidazole ribonucleotide synthase (EC 6.3.4.18). Genes: purK (PWYN_08875, A0A098MA66)
  5-amino-1-(5-phospho-beta-D-ribosyl)imidazole + hydrogencarbonate + ATP = 5-carboxyamino-1-(5-phospho-D-ribosyl)imidazole + ADP + phosphate + 2 H(+) [RHEA:19317]
Step 2 of 2: 5-(carboxyamino)imidazole ribonucleotide mutase (EC 5.4.99.18). Genes: purE (PWYN_08880, A0A098MA64)
  5-carboxyamino-1-(5-phospho-D-ribosyl)imidazole + H(+) = 5-amino-1-(5-phospho-D-ribosyl)imidazole-4-carboxylate [RHEA:13193]

Sub-pathway: 5-amino-1-(5-phospho-D-ribosyl)imidazole-4-carboxamide from 5-amino-1-(5-phospho-D-ribosyl)imidazole-4-carboxylate
Step 1 of 2: phosphoribosylaminoimidazolesuccinocarboxamide synthase (EC 6.3.2.6). Genes: purC (PWYN_08865, A0A098MD00)
  5-amino-1-(5-phospho-D-ribosyl)imidazole-4-carboxylate + L-aspartate + ATP = (2S)-2-[5-amino-1-(5-phospho-beta-D-ribosyl)imidazole-4-carboxamido]succinate + ADP + phosphate + 2 H(+) [RHEA:22628]
Step 2 of 2: adenylosuccinate lyase (EC 4.3.2.2). Genes: PWYN_08870 (A0A098MBK7)
  N(6)-(1,2-dicarboxyethyl)-AMP = fumarate + AMP [RHEA:16853]
  (2S)-2-[5-amino-1-(5-phospho-beta-D-ribosyl)imidazole-4-carboxamido]succinate = 5-amino-1-(5-phospho-beta-D-ribosyl)imidazole-4-carboxamide + fumarate [RHEA:23920]

Sub-pathway: formate from 10-formyl-5,6,7,8-tetrahydrofolate
Step 1 of 1: formyltetrahydrofolate deformylase (EC 3.5.1.10). Genes: purU (PWYN_06460, A0A098MAE6)
  (6R)-10-formyltetrahydrofolate + H2O = (6S)-5,6,7,8-tetrahydrofolate + formate + H(+) [RHEA:19833]

Pathway: IMP biosynthesis via de novo pathway (purine metabolism) in Paenibacillus wynnii.
